# Glycine, serine and threonine metabolism - Anopheles funestus (African malaria mosquito)
KEGG pathway afun00260
Organism: Anopheles funestus (African malaria mosquito) (Eukaryotes > Animals > Insects > Diptera)
The steps and any description are KEGG's general ones. This genome's genes are matched to them by orthology.
Class: Metabolism > Amino acid metabolism

## Serine biosynthesis, glycerate-3P => serine (module M00020, complete in this genome)
1. 3-Phospho-D-glycerate <=> 3-Phosphonooxypyruvate. 3-Phospho-D-glycerate + NAD+ <=> 3-Phosphonooxypyruvate + NADH + H+ (R01513, EC 1.1.1.95). Catalysed by D-3-phosphoglycerate dehydrogenase / 2-oxoglutarate reductase: 125761509.
2. 3-Phosphonooxypyruvate <=> O-Phospho-L-serine. O-Phospho-L-serine + 2-Oxoglutarate <=> 3-Phosphonooxypyruvate + L-Glutamate (R04173, EC 2.6.1.52). Catalysed by phosphoserine aminotransferase: 125774613.
3. O-Phospho-L-serine => L-Serine. O-Phospho-L-serine + H2O <=> L-Serine + Orthophosphate (R00582, EC 3.1.3.3). Catalysed by phosphoserine phosphatase: aay (125770557).

## Glycine cleavage system (module M00621, complete in this genome)
1. Glycine + Lipoylprotein <=> [Protein]-S8-aminomethyldihydrolipoyllysine + CO2 (R03425, EC 1.4.4.2). Catalysed by glycine cleavage system P protein (glycine dehydrogenase): 125762492.
2. [Protein]-S8-aminomethyldihydrolipoyllysine + Tetrahydrofolate <=> Dihydrolipoylprotein + 5,10-Methylenetetrahydrofolate + Ammonia (R04125, EC 2.1.2.10). Catalysed by glycine cleavage system T protein (aminomethyltransferase): 125765947.
3. Dihydrolipoylprotein => Lipoylprotein. Dihydrolipoylprotein + NAD+ <=> Lipoylprotein + NADH + H+ (R03815, EC 1.8.1.4). Catalysed by dihydrolipoyl dehydrogenase: 125767405.
4. From the substrate of step 2: Glycine + Tetrahydrofolate => Ammonia + 5,10-Methylenetetrahydrofolate. Glycine + Tetrahydrofolate + NAD+ <=> 5,10-Methylenetetrahydrofolate + Ammonia + CO2 + NADH + H+ (R01221, EC 1.4.1.27). Catalysed by glycine cleavage system P protein (glycine dehydrogenase): 125762492; dihydrolipoyl dehydrogenase: 125767405; glycine cleavage system T protein (aminomethyltransferase): 125765947; glycine cleavage system H protein: ppl (125769402).

## Cysteine biosynthesis, homocysteine + serine => cysteine (module M00338, complete in this genome)
1. L-Serine + L-Homocysteine => L-Cystathionine. L-Serine + L-Homocysteine <=> L-Cystathionine + H2O (R01290, EC 4.2.1.22). Catalysed by cystathionine beta-synthase: 125763386.
2. L-Cystathionine <=> L-Cysteine. L-Cystathionine + H2O <=> L-Cysteine + Ammonia + 2-Oxobutanoate (R01001, EC 4.4.1.1). Catalysed by cystathionine gamma-lyase: Cth (125769108).

## Further reactions
- Glycine <=> L-Serine. 5,10-Methylenetetrahydrofolate + Glycine + H2O <=> Tetrahydrofolate + L-Serine (R00945, EC 2.1.2.1). Catalysed by glycine hydroxymethyltransferase: Shmt (125768413).
- L-Serine => Pyruvate. L-Serine <=> Pyruvate + Ammonia (R00220, EC 4.3.1.19). Catalysed by threonine dehydratase: 125761713.
- Sarcosine => Glycine. Sarcosine + Tetrahydrofolate + Electron-transferring flavoprotein <=> Glycine + 5,10-Methylenetetrahydrofolate + Reduced electron-transferring flavoprotein (R00611, EC 1.5.8.3). Catalysed by sarcosine dehydrogenase: Sardh (125767575).
- Betaine aldehyde => Betaine. Betaine aldehyde + NAD+ + H2O <=> Betaine + NADH + 2 H+ (R02565, EC 1.2.1.8). Catalysed by aldehyde dehydrogenase family 7 member A1: Aldh7A1 (125772824).
- Betaine aldehyde => Betaine. Betaine aldehyde + NADP+ + H2O <=> Betaine + NADPH + 2 H+ (R02566, EC 1.2.1.8). Catalysed by aldehyde dehydrogenase family 7 member A1: Aldh7A1.
- L-Threonine <=> Glycine. L-Threonine <=> Glycine + Acetaldehyde (R00751, EC 4.1.2.48). Catalysed by threonine aldolase: 125764886.
- Glycine => Glyoxylate. Glycine + H2O + Oxygen <=> Glyoxylate + Ammonia + Hydrogen peroxide (R00366, EC 1.4.3.3). Catalysed by D-amino-acid oxidase: 125765853, Daao2 (125775209).
- Glycine <=> Sarcosine. S-Adenosyl-L-methionine + Glycine <=> S-Adenosyl-L-homocysteine + Sarcosine (R00367, EC 2.1.1.20). Catalysed by glycine N-methyltransferase: 125765977.
- Glycine <=> L-2-Amino-3-oxobutanoic acid. Acetyl-CoA + Glycine <=> CoA + L-2-Amino-3-oxobutanoic acid (R00371, EC 2.3.1.29). Catalysed by glycine C-acetyltransferase: Gcat (125771403).
- Aminoacetone => Methylglyoxal. Aminoacetone + H2O + Oxygen <=> Methylglyoxal + Ammonia + Hydrogen peroxide (R02529, EC 1.4.3.4). Catalysed by monoamine oxidase: shps (125771637).
- Glycine <=> Glyoxylate. Glycine + 2-Oxoglutarate <=> Glyoxylate + L-Glutamate (R00372, EC 2.6.1.44). Catalysed by alanine-glyoxylate transaminase / (R)-3-amino-2-methylpropionate-pyruvate transaminase: 125771803; alanine-glyoxylate transaminase / serine-glyoxylate transaminase / serine-pyruvate transaminase: Agxt (125761676), 125768297.
- Glycine => 5-Aminolevulinate. Succinyl-CoA + Glycine <=> 5-Aminolevulinate + CoA + CO2 (R00830, EC 2.3.1.37). Catalysed by 5-aminolevulinate synthase: Alas (125764076).
- Glycine <=> L-Allothreonine. L-Allothreonine <=> Glycine + Acetaldehyde (R06171, EC 4.1.2.48). Catalysed by threonine aldolase: 125764886.
- L-Threonine => 2-Oxobutanoate. L-Threonine <=> 2-Oxobutanoate + Ammonia (R00996, EC 4.3.1.19). Catalysed by threonine dehydratase: 125761713.
- L-Threonine => L-2-Amino-3-oxobutanoic acid. L-Threonine + NAD+ <=> L-2-Amino-3-oxobutanoic acid + NADH + H+ (R01465, EC 1.1.1.103). Catalysed by threonine 3-dehydrogenase: Tdh (125770221).
- L-Serine <=> Hydroxypyruvate. L-Serine + Pyruvate <=> Hydroxypyruvate + L-Alanine (R00585, EC 2.6.1.51). Catalysed by alanine-glyoxylate transaminase / serine-glyoxylate transaminase / serine-pyruvate transaminase: Agxt, 125768297.
- L-Serine <=> Glycine. L-Serine + Glyoxylate <=> Hydroxypyruvate + Glycine (R00588, EC 2.6.1.45). Catalysed by alanine-glyoxylate transaminase / serine-glyoxylate transaminase / serine-pyruvate transaminase: Agxt, 125768297.
- L-Serine => L-Cysteine. L-Serine + Hydrogen sulfide <=> L-Cysteine + H2O (R00891, EC 4.2.1.22). Catalysed by cystathionine beta-synthase: 125763386.
- D-Glycerate <=> Hydroxypyruvate. D-Glycerate + NAD+ <=> Hydroxypyruvate + NADH + H+ (R01388, EC 1.1.1.81). Catalysed by glyoxylate/hydroxypyruvate reductase: 125762444, 125762445, 125765092.
- D-Glycerate <=> Hydroxypyruvate. D-Glycerate + NADP+ <=> Hydroxypyruvate + NADPH + H+ (R01392, EC 1.1.1.79, 1.1.1.81). Catalysed by glyoxylate/hydroxypyruvate reductase: 125762444, 125762445, 125765092.
- D-Glycerate => 2-Phospho-D-glycerate. D-Glycerate + ATP <=> 2-Phospho-D-glycerate + ADP (R08572, EC 2.7.1.165). Catalysed by glycerate 2-kinase: 125766242.
- 2-Phospho-D-glycerate <=> 3-Phospho-D-glycerate (R01518, EC 5.4.2.11). Catalysed by 2,3-bisphosphoglycerate-dependent phosphoglycerate mutase: 125763024, 125763114.

## Modules complete in this genome
- Serine biosynthesis, glycerate-3P => serine (M00020)
- Cysteine biosynthesis, homocysteine + serine => cysteine (M00338)
- Glycine cleavage system (M00621)
